Phosphatidylglycerol biosynthesis in Solobacterium moorei F0204

Class: Phospholipid metabolism. Proteins placed by automatic annotation (unreviewed entries).

Sub-pathway: phosphatidylglycerol from CDP-diacylglycerol
Step 1 of 2: CDP-diacylglycerol--glycerol-3-phosphate 1-phosphatidyltransferase (EC 2.7.8.5). Genes: pgsA (HMPREF9430_00539, E7MLX6)
  a CDP-1,2-diacyl-sn-glycerol + sn-glycerol 3-phosphate = a 1,2-diacyl-sn-glycero-3-phospho-(1'-sn-glycero-3'-phosphate) + CMP + H(+) [RHEA:12593]
